Fructose and mannose metabolism in Lachnospiraceae bacterium 2 1 58FAA
Subsystem of AGORA2 Lachnospiraceae bacterium 2 1 58FAA, a genome-scale metabolic model of Lachnospiraceae bacterium 2 1 58FAA, version 2.01. It holds 7 reactions and 8 genes.
Reactions are grouped by the subsystem they have in other AGORA2 strains.

1. D-Fructose 1-Phosphate D-Glyceraldehyde-3-Phosphate-Lyase, EC 4.1.2.13
   D-Fructose 1-phosphate <=> Dihydroxyacetone phosphate + D-Glyceraldehyde  (cytoplasm)
   Genes: HMPREF0991_RS10520

2. L-fucose isomerase, EC 5.3.1.25
   L-fucose <=> L-fuculose  (cytoplasm)
   Genes: HMPREF0991_RS09140

3. L-fuculokinase, EC 2.7.1.51
   ATP + L-fuculose => ADP + L-Fuculose 1-phosphate + H+  (cytoplasm)
   Genes: HMPREF0991_RS09145

4. Hexokinase (D-Fructose:ATP), EC 2.7.1.1, 2.7.1.4
   ATP + D-Fructose => ADP + D-Fructose 6-phosphate + H+  (cytoplasm)

5. Alpha-galactosidase (EC 3.2.1.22)
   H2O + mannotriose (beta-1,4) <=> D-Galactose + Melibiose  (cytoplasm)
   Genes: HMPREF0991_RS11435 or HMPREF0991_RS15555 or HMPREF0991_RS11430

6. L-rhamnose isomerase, EC 5.3.1.14
   L-Rhamnose <=> L-Rhamnulose  (cytoplasm)
   Genes: HMPREF0991_RS09430

7. rhamnulokinase, EC 2.7.1.5
   ATP + L-Rhamnulose => ADP + H+ + L-Rhamnulose 1-phosphate  (cytoplasm)
   Genes: HMPREF0991_RS09435

Genes: HMPREF0991_RS10520, HMPREF0991_RS09140, HMPREF0991_RS09145, HMPREF0991_RS11435, HMPREF0991_RS15555, HMPREF0991_RS11430, HMPREF0991_RS09430, HMPREF0991_RS09435